L-methionine biosynthesis via de novo pathway in Fluviispira multicolorata

Class: Amino-acid biosynthesis. Proteins placed by automatic annotation (unreviewed entries).

Sub-pathway: L-homoserine from L-aspartate
Step 1 of 3: aspartate kinase (EC 2.7.2.4). Genes: GCL57_13550 (A0A833JAN5), GCL57_12440 (A0A833JBJ5)
  L-aspartate + ATP = 4-phospho-L-aspartate + ADP [RHEA:23776]
Step 1 of 3: aspartate kinase (EC 2.7.2.4); homoserine dehydrogenase (EC 1.1.1.3). Genes: thrA (GCL57_03020, A0A833JFE5)
  L-aspartate + ATP = 4-phospho-L-aspartate + ADP [RHEA:23776]
  L-homoserine + NAD(+) = L-aspartate 4-semialdehyde + NADH + H(+) [RHEA:15757]
  L-homoserine + NADP(+) = L-aspartate 4-semialdehyde + NADPH + H(+) [RHEA:15761]

Sub-pathway: L-methionine from L-homocysteine (MetE route)
Step 1 of 1: 5-methyltetrahydropteroyltriglutamate--homocysteine S-methyltransferase (EC 2.1.1.14). Genes: metE (GCL57_05300, A0A833N7D6)
  5-methyltetrahydropteroyltri-L-glutamate + L-homocysteine = tetrahydropteroyltri-L-glutamate + L-methionine [RHEA:21196]

Sub-pathway: L-methionine from L-homocysteine (MetH route)
Step 1 of 1: methionine synthase (EC 2.1.1.13). Genes: metH (GCL57_05345, A0A833JET7)
  (6S)-5-methyl-5,6,7,8-tetrahydrofolate + L-homocysteine = (6S)-5,6,7,8-tetrahydrofolate + L-methionine [RHEA:11172]
